Target: Defa7
Organism: Rattus norvegicus (translated from human by orthology)
Evidence: text mining, prediction, high-throughput screens or automatic expansion of pathway diagrams; not curated as such by hand
Identifier: F1LQB7

Text-mined or predicted regulation:
- Transcription factors without a cited paper, each regulates transcription of Defa7: A0A8I5ZMQ8, Gata3 [PAZAR, DoRothEA confidence D]